Organism: Citrullus lanatus subsp. vulgaris cv. Charleston Gray
Source: WatermelonCyc enzyme list, placed on PMN pathways by enzyme name (computationally predicted pathway/genome database)

Reactions in order:
1. dioxygen + α-linolenate => 13(S)-HPOTE (EC 1.13.11.12)
   enzyme: linolenate 13S-lipoxygenase, encoded by CLCG11G013860, CLCG07G010490, CLCG02G015640, CLCG02G015660, CLCG02G015670, CLCG02G015680, CLCG02G015700, CLCG02G023550, CLCG02G023560, CLCG02G023570, CLCG02G023580, CLCG02G023590, CLCG02G023600, CLCG02G023610, CLCG09G001030, CLCG00G006100
2. 13(S)-HPOTE => H2O + (9Z,13S,15Z)-12,13-epoxyoctadeca-9,11,15-trienoate (EC 4.2.1.92)
   enzyme: allene oxide synthase, encoded by CLCG02G005440, CLCG00G003810, CLCG08G015460
3. (9Z,13S,15Z)-12,13-epoxyoctadeca-9,11,15-trienoate => 12-oxo-cis-10,15-phytodienoate (EC 5.3.99.6)
   enzyme: allene oxide cyclase, encoded by CLCG11G005370, CLCG02G005440, CLCG03G009670
4. H+ + NADPH + 12-oxo-cis-10,15-phytodienoate => NADP+ + 3-oxo-2-(cis-2'-pentenyl)-cyclopentane-1-octanoate (EC 1.3.1.42)
   enzyme: 12-oxophytodienoate reductase, encoded by CLCG11G008780, CLCG11G018790, CLCG03G015170, CLCG00G005200, CLCG01G006850, CLCG09G015580
5. 3-oxo-2-(cis-2'-pentenyl)-cyclopentane-1-octanoate + coenzyme A + ATP => 3-oxo-2-(cis-2'-pentenyl)-cyclopentane-1-octanoyl-CoA + AMP + diphosphate (EC 6.2.1)
   enzyme: 3-oxo-2-(2'-[Z]-pentenyl)cyclopentane-1-octanoate CoA ligase, encoded by CLCG07G002280, CLCG03G003610, CLCG05G015210, CLCG05G021400
6. 3-oxo-2-(cis-2'-pentenyl)-cyclopentane-1-octanoyl-CoA + dioxygen => 3-oxo-2-(cis-2'-pentenyl)-cyclopentane-1-(E-octa-2-enoyl)-CoA + hydrogen peroxide (EC 1.3.3.6)
   enzyme: fatty-acyl coenzyme A oxidase, encoded by CLCG01G004240
7. 3-oxo-2-(cis-2'-pentenyl)-cyclopentane-1-(E-octa-2-enoyl)-CoA + H2O => 3-oxo-2-(cis-2'-pentenyl)-cyclopentane-1-(3R-hydroxyoctanoyl)-CoA (EC 4.2.1.17)
   no enzyme is linked to this step in the database
8. NAD+ + 3-oxo-2-(cis-2'-pentenyl)-cyclopentane-1-(3R-hydroxyoctanoyl)-CoA => NADH + H+ + 3-oxo-2-(cis-2'-pentenyl)-cyclopentane-1-(3-oxooctanoyl)-CoA (EC 1.1.1.35)
   no enzyme is linked to this step in the database
9. 3-oxo-2-(cis-2'-pentenyl)-cyclopentane-1-(3-oxooctanoyl)-CoA + coenzyme A => 3-oxo-2-(cis-2'-pentenyl)-cyclopentane-1-hexanoyl-CoA + acetyl-CoA (EC 2.3.1.16)
   no enzyme is linked to this step in the database
10. 3-oxo-2-(cis-2'-pentenyl)-cyclopentane-1-hexanoyl-CoA + dioxygen => 3-oxo-2-(cis-2'-pentenyl)-cyclopentane-1-(E-hexa-2-enoyl)-CoA + hydrogen peroxide (EC 1.3.3.6)
   enzyme: fatty-acyl coenzyme A oxidase, encoded by CLCG01G004240
11. 3-oxo-2-(cis-2'-pentenyl)-cyclopentane-1-(E-hexa-2-enoyl)-CoA + H2O => 3-oxo-2-(cis-2'-pentenyl)-cyclopentane-1-(3R-hydroxyhexanoyl)-CoA (EC 4.2.1.17)
   no enzyme is linked to this step in the database
12. NAD+ + 3-oxo-2-(cis-2'-pentenyl)-cyclopentane-1-(3R-hydroxyhexanoyl)-CoA => NADH + H+ + 3-oxo-2-(cis-2'-pentenyl)-cyclopentane-1-(3-oxohexanoyl)-CoA (EC 1.1.1.35)
   no enzyme is linked to this step in the database
13. 3-oxo-2-(cis-2'-pentenyl)-cyclopentane-1-(3-oxohexanoyl)-CoA + coenzyme A => 3-oxo-2-(cis-2'-pentenyl)-cyclopentane-1-butanoyl-CoA + acetyl-CoA (EC 2.3.1.16)
   no enzyme is linked to this step in the database
14. 3-oxo-2-(cis-2'-pentenyl)-cyclopentane-1-butanoyl-CoA + dioxygen => 3-oxo-2-(cis-2'-pentenyl)-cyclopentane-1-(E-buta-2-enoyl)-CoA + hydrogen peroxide (EC 1.3.3.6)
   no enzyme is linked to this step in the database
15. 3-oxo-2-(cis-2'-pentenyl)-cyclopentane-1-(E-buta-2-enoyl)-CoA + H2O => 3-oxo-2-(cis-2'-pentenyl)-cyclopentane-1-(3R-hydroxybutanoyl)-CoA (EC 4.2.1.17)
   no enzyme is linked to this step in the database
16. NAD+ + 3-oxo-2-(cis-2'-pentenyl)-cyclopentane-1-(3R-hydroxybutanoyl)-CoA => NADH + H+ + 3-oxo-2-(cis-2'-pentenyl)-cyclopentane-1-(3-oxobutanoyl)-CoA (EC 1.1.1.35)
   no enzyme is linked to this step in the database
17. 3-oxo-2-(cis-2'-pentenyl)-cyclopentane-1-(3-oxobutanoyl)-CoA + coenzyme A => (+)-7-epi-jasmonoyl-CoA + acetyl-CoA (EC 2.3.1.16)
   no enzyme is linked to this step in the database
18. (+)-7-epi-jasmonoyl-CoA + H2O => H+ + (+)-7-epi-jasmonate + coenzyme A (EC 3.1.2.20)
   no enzyme is linked to this step in the database
19. (+)-7-epi-jasmonate <=> (-)-jasmonate (spontaneous)

Genes (32): CLCG11G013860, CLCG07G010490, CLCG02G015640, CLCG02G015660, CLCG02G015670, CLCG02G015680, CLCG02G015700, CLCG02G023550, CLCG02G023560, CLCG02G023570, CLCG02G023580, CLCG02G023590, CLCG02G023600, CLCG02G023610, CLCG09G001030, CLCG00G006100, CLCG02G005440, CLCG00G003810, CLCG08G015460, CLCG11G005370, CLCG03G009670, CLCG11G008780, CLCG11G018790, CLCG03G015170, CLCG00G005200, CLCG01G006850, CLCG09G015580, CLCG07G002280, CLCG03G003610, CLCG05G015210, CLCG05G021400, CLCG01G004240

Pathway name: jasmonic acid biosynthesis

Identifier: PWY-735
Synonyms: jasmonate biosynthesis
Pathway class: Jasmonate Biosynthesis; Fatty Acid Derivative Biosynthesis
Evidence in the reference record: computational

Summary (from the reference record of this pathway):
Jasmonic acid (JA), its cyclic precursors and derivatives are collectively referred to as jasmonates (JAs). Jasmonates are important intracellular regulators mediating diverse developmental processes, such as seed germination, flower and fruit development, leaf abscission, and senescence [PMID 11607536]. In addition, jasmonates induce plant defense responses against a group of pathogens [PMID 10066616] and mechanical or herbivorous insect-driven wounding [PMID 1594598]. JA biosynthesis starts with the conversion of linolenate to 12-oxo-phytodienoate (OPDA) in the chloroplast, by sequential actions of lipoxygenase (LOX), allene oxide synthase (AOS) and allene oxide cyclase (AOC). OPDA once formed in the chloroplast needs to be transported into the peroxisome where it is reduced by OPDA reductase to give rise to 3-oxo-2(cis-2'-pentenyl)-cyclopentane-1-octanoate (OPC8). OPC8, in its CoA form, is converted to JA by shortening six carbons from the octanoate side chain via three cycles of beta oxidation. The final steps of JA synthesis is catalyzed by three core enzymes of the beta-oxidation cycle, acyl-CoA oxidase (ACX), multifunctional protein containing 2-trans-enoyl-CoA hydratase and 3-hydroxyacyl-CoA dehydrogenase activities, and 3-ketoacyl-CoA thiolase (KAT). JA biosynthesis is regulated at the transcriptional level. Strong correlation of gene expression of the Arabidopsis OPR3 (At2g06050) with 13-LOX (At1g72520, At1g17420), AOC (At3g25780), AOS (At5g42650) and OPCL1 (At1g20510) was reported in [PMID 16963437].
